Organism: Rhizophagus irregularis. Proteins placed by automatic annotation (unreviewed entries).

Member: alkylglycerone-phosphate synthase (EC 2.5.1.26). Genes: RhiirA4_529288 (A0A2I1GU10)
  a long chain fatty alcohol + a 1-acylglycerone 3-phosphate = a 1-O-alkylglycerone 3-phosphate + a long-chain fatty acid + H(+) [RHEA:36171]

Pathway: ether lipid biosynthesis (glycerolipid metabolism) in Rhizophagus irregularis.
